Glycolysis in Sphingobium cupriresistens LL01

Class: Carbohydrate degradation. Proteins placed by automatic annotation (unreviewed entries).

Sub-pathway: D-glyceraldehyde 3-phosphate and glycerone phosphate from D-glucose
Step 2 of 4: glucose-6-phosphate isomerase (EC 5.3.1.9). Genes: pgi (V473_06520, A0A0J8AUB2)
  alpha-D-glucose 6-phosphate = beta-D-fructose 6-phosphate [RHEA:11816]

Sub-pathway: D-glyceraldehyde 3-phosphate from glycerone phosphate
Step 1 of 1: triose-phosphate isomerase (EC 5.3.1.1). Genes: tpiA (V473_12285, A0A0J7XV84)
  D-glyceraldehyde 3-phosphate = dihydroxyacetone phosphate [RHEA:18585]

Sub-pathway: pyruvate from D-glyceraldehyde 3-phosphate
Step 2 of 5: phosphoglycerate kinase (EC 2.7.2.3). Genes: pgk (V473_08130, A0A0J7Y3X8)
  (2R)-3-phosphoglycerate + ATP = (2R)-3-phospho-glyceroyl phosphate + ADP [RHEA:14801]
Step 3 of 5: phosphoglycerate mutase (2,3-diphosphoglycerate-dependent) (EC 5.4.2.11); phosphoglycerate mutase (2,3-diphosphoglycerate-independent) (EC 5.4.2.12). Genes: gpmA (V473_05015, A0A0J7Y1G7)
  (2R)-2-phosphoglycerate = (2R)-3-phosphoglycerate [RHEA:15901]
Step 4 of 5: phosphopyruvate hydratase (EC 4.2.1.11). Genes: eno (V473_10165, A0A0J7Y451)
  (2R)-2-phosphoglycerate = phosphoenolpyruvate + H2O [RHEA:10164]
Step 5 of 5: pyruvate kinase (EC 2.7.1.40). Genes: V473_13940 (A0A0J7XW36)
  pyruvate + ATP = phosphoenolpyruvate + ADP + H(+) [RHEA:18157]

Not placed at a step:
Other members. Genes: V473_08120 (A0A0J7Y2G4)
